Pathway: Peptidoglycan biosynthesis - Candidatus Profftia lariciata
KEGG pathway plar00550
Organism: Candidatus Profftia lariciata (Prokaryotes > Bacteria > Enterobacteria > Profftia)
Derived from the reference map by orthology, which does not show that the pathway is active here.
Class: Metabolism > Glycan biosynthesis and metabolism

Peptidoglycan is a macromolecule made of long aminosugar strands cross-linked by short peptides. It forms the cell wall in bacteria surrounding the cytoplasmic membrane. The glycan strands are typically comprised of repeating N-acetylglucosamine (GlcNAc) and N-acetylmuramic acid (MurNAc) disaccharides. Each MurNAc is linked to a peptide of three to five amino acid residues. Disaccharide subunits are first assembled on the cytoplasmic side of the bacterial membrane on a polyisoprenoid anchor (lipid I and II). Polymerization of disaccharide subunits by transglycosylases and cross-linking of glycan strands by transpeptidases occur on the other side of the membrane. Bacterial cell wall biosynthesis inhibitors form a major class of antibiotics.

Reactions:
  UDP-N-acetyl-alpha-D-glucosamine => UDP-N-acetyl-3-(1-carboxyvinyl)-D-glucosamine. Phosphoenolpyruvate + UDP-N-acetyl-alpha-D-glucosamine <=> UDP-N-acetyl-3-(1-carboxyvinyl)-D-glucosamine + Orthophosphate (R00660, EC 2.5.1.7). Catalysed by UDP-N-acetylglucosamine 1-carboxyvinyltransferase: murA (GII40_00290).
  UDP-N-acetyl-3-(1-carboxyvinyl)-D-glucosamine => UDP-N-acetylmuramate. UDP-N-acetylmuramate + NAD+ <=> UDP-N-acetyl-3-(1-carboxyvinyl)-D-glucosamine + NADH + H+ (R03191, EC 1.3.1.98). Catalysed by UDP-N-acetylmuramate dehydrogenase: murB (GII40_00071).
  UDP-N-acetylmuramate => UDP-N-acetylmuramoyl-L-alanine. ATP + UDP-N-acetylmuramate + L-Alanine <=> ADP + Orthophosphate + UDP-N-acetylmuramoyl-L-alanine (R03193, EC 6.3.2.8). Catalysed by UDP-N-acetylmuramate--alanine ligase: murC (GII40_00176).
  UDP-N-acetylmuramoyl-L-alanine => UDP-N-acetylmuramoyl-L-alanyl-D-glutamate. ATP + UDP-N-acetylmuramoyl-L-alanine + D-Glutamate <=> ADP + Orthophosphate + UDP-N-acetylmuramoyl-L-alanyl-D-glutamate (R02783, EC 6.3.2.9). Catalysed by UDP-N-acetylmuramoylalanine--D-glutamate ligase: murD (GII40_00172).
  UDP-N-acetylmuramoyl-L-alanyl-gamma-D-glutamyl-L-lysine + D-Alanyl-D-alanine => UDPMurNAc(oyl-L-Ala-D-gamma-Glu-L-Lys-D-Ala-D-Ala). ATP + UDP-N-acetylmuramoyl-L-alanyl-gamma-D-glutamyl-L-lysine + D-Alanyl-D-alanine <=> ADP + Orthophosphate + UDPMurNAc(oyl-L-Ala-D-gamma-Glu-L-Lys-D-Ala-D-Ala) (R04573, EC 6.3.2.10). Catalysed by UDP-N-acetylmuramoyl-tripeptide--D-alanyl-D-alanine ligase: murF (GII40_00170).
  UDPMurNAc(oyl-L-Ala-D-gamma-Glu-L-Lys-D-Ala-D-Ala) + di-trans,poly-cis-Undecaprenyl phosphate => MurAc(oyl-L-Ala-D-gamma-Glu-L-Lys-D-Ala-D-Ala)-diphospho-undecaprenol. UDPMurNAc(oyl-L-Ala-D-gamma-Glu-L-Lys-D-Ala-D-Ala) + di-trans,poly-cis-Undecaprenyl phosphate <=> UMP + MurAc(oyl-L-Ala-D-gamma-Glu-L-Lys-D-Ala-D-Ala)-diphospho-undecaprenol (R05629, EC 2.7.8.13). Catalysed by phospho-N-acetylmuramoyl-pentapeptide-transferase: mraY (GII40_00171).
  UDP-N-acetylmuramoyl-L-alanyl-D-glutamate => UDP-N-acetylmuramoyl-L-alanyl-gamma-D-glutamyl-meso-2,6-diaminopimelate. ATP + UDP-N-acetylmuramoyl-L-alanyl-D-glutamate + meso-2,6-Diaminoheptanedioate <=> ADP + Orthophosphate + UDP-N-acetylmuramoyl-L-alanyl-gamma-D-glutamyl-meso-2,6-diaminopimelate (R02788, EC 6.3.2.13). Catalysed by UDP-N-acetylmuramoyl-L-alanyl-D-glutamate--2,6-diaminopimelate ligase: murE (GII40_00169).
  UDP-N-acetylmuramoyl-L-alanyl-gamma-D-glutamyl-meso-2,6-diaminopimelate + D-Alanyl-D-alanine => UDP-N-acetylmuramoyl-L-alanyl-D-glutamyl-6-carboxy-L-lysyl-D-alanyl-D-alanine. ATP + UDP-N-acetylmuramoyl-L-alanyl-gamma-D-glutamyl-meso-2,6-diaminopimelate + D-Alanyl-D-alanine <=> ADP + Orthophosphate + UDP-N-acetylmuramoyl-L-alanyl-D-glutamyl-6-carboxy-L-lysyl-D-alanyl-D-alanine (R04617, EC 6.3.2.10). Catalysed by UDP-N-acetylmuramoyl-tripeptide--D-alanyl-D-alanine ligase: murF.
  UDP-N-acetylmuramoyl-L-alanyl-D-glutamyl-6-carboxy-L-lysyl-D-alanyl-D-alanine + di-trans,poly-cis-Undecaprenyl phosphate => Undecaprenyl-diphospho-N-acetylmuramoyl-L-alanyl-D-glutamyl-meso-2,6-diaminopimeloyl-D-alanyl-D-alanine. UDP-N-acetylmuramoyl-L-alanyl-D-glutamyl-6-carboxy-L-lysyl-D-alanyl-D-alanine + di-trans,poly-cis-Undecaprenyl phosphate <=> UMP + Undecaprenyl-diphospho-N-acetylmuramoyl-L-alanyl-D-glutamyl-meso-2,6-diaminopimeloyl-D-alanyl-D-alanine (R05630, EC 2.7.8.13). Catalysed by phospho-N-acetylmuramoyl-pentapeptide-transferase: mraY.
  UDP-N-acetyl-3-(1-carboxyvinyl)-D-glucosamine => UDP-N-acetylmuramate. UDP-N-acetylmuramate + NADP+ <=> UDP-N-acetyl-3-(1-carboxyvinyl)-D-glucosamine + NADPH + H+ (R03192, EC 1.3.1.98). Catalysed by UDP-N-acetylmuramate dehydrogenase: murB.
  trans,trans-Farnesyl diphosphate => di-trans,poly-cis-Undecaprenyl diphosphate. trans,trans-Farnesyl diphosphate + 8 Isopentenyl diphosphate <=> di-trans,poly-cis-Undecaprenyl diphosphate + 8 Diphosphate (R06447, EC 2.5.1.31). Catalysed by undecaprenyl diphosphate synthase: uppS (GII40_00359).
  di-trans,poly-cis-Undecaprenyl diphosphate => di-trans,poly-cis-Undecaprenyl phosphate. di-trans,poly-cis-Undecaprenyl diphosphate + H2O <=> di-trans,poly-cis-Undecaprenyl phosphate + Orthophosphate (R05627, EC 3.6.1.27). Catalysed by undecaprenyl-diphosphatase: uppP (GII40_00200).

Other genes on the map:
  mrcB (GII40_00478): Penicillin-binding protein 1B [K05365; EC 2.4.99.28, 3.4.16.4]
  ftsW (GII40_00173): putative peptidoglycan glycosyltransferase FtsW [K03588; EC 2.4.99.28]
  mrdB (GII40_00414): Peptidoglycan glycosyltransferase MrdB [K05837; EC 2.4.99.28]
  mrdA (GII40_00413): Peptidoglycan D,D-transpeptidase MrdA [K05515; EC 3.4.16.4]
  ftsI (GII40_00168): Peptidoglycan D,D-transpeptidase FtsI [K03587; EC 3.4.16.4]

Compounds on the reference map, across all species:
UDP-N-acetyl-alpha-D-glucosamine; D-Alanine; trans,trans-Farnesyl diphosphate; UDP-N-acetylmuramoyl-L-alanyl-D-glutamate; D-Alanyl-D-alanine; UDP-N-acetylmuramate; UDP-N-acetylmuramoyl-L-alanine; di-trans,poly-cis-Undecaprenyl diphosphate; UDP-N-acetyl-3-(1-carboxyvinyl)-D-glucosamine; UDPMurNAc(oyl-L-Ala-D-gamma-Glu-L-Lys-D-Ala-D-Ala); MurAc(oyl-L-Ala-D-gamma-Glu-L-Lys-D-Ala-D-Ala)-diphospho-undecaprenol; UDP-N-acetylmuramoyl-L-alanyl-gamma-D-glutamyl-meso-2,6-diaminopimelate; UDP-N-acetylmuramoyl-L-alanyl-D-glutamyl-6-carboxy-L-lysyl-D-alanyl-D-alanine; UDP-N-acetylmuramoyl-L-alanyl-gamma-D-glutamyl-L-lysine; Undecaprenyl-diphospho-N-acetylmuramoyl-(N-acetylglucosamine)-L-alanyl-gamma-D-glutamyl-L-lysyl-D-alanyl-D-alanine; Undecaprenyl-diphospho-N-acetylmuramoyl-(N-acetylglucosamine)-L-alanyl-D-isoglutaminyl-L-lysyl-D-alanyl-D-alanine; Undecaprenyl-diphospho-N-acetylmuramoyl-(N-acetylglucosamine)-L-alanyl-D-isoglutaminyl-L-lysyl-(glycyl)5-D-alanyl-D-alanine; Crosslinked peptidoglycan; Undecaprenyl-diphospho-N-acetylmuramoyl-L-alanyl-D-glutamyl-meso-2,6-diaminopimeloyl-D-alanyl-D-alanine; Undecaprenyl-diphospho-N-acetylmuramoyl-(N-acetylglucosamine)-L-alanyl-D-glutamyl-meso-2,6-diaminopimeloyl-D-alanyl-D-alanine; Undecaprenyl-diphospho-N-acetylmuramoyl-(N-acetylglucosamine)-L-alanyl-D-isoglutaminyl-L-lysyl-(glycyl)-D-alanyl-D-alanine; Undecaprenyl-diphospho-N-acetylmuramoyl-(N-acetylglucosamine)-L-alanyl-D-isoglutaminyl-L-lysyl-(glycyl)3-D-alanyl-D-alanine; Undecaprenyl-diphospho-N-acetylmuramoyl-(N-acetylglucosamine)-L-alanyl-gamma-D-glutamyl-L-lysyl-(L-alanyl-L-alanyl)-D-alanyl-D-alanine; Undecaprenyl-diphospho-N-acetylmuramoyl-(N-acetylglucosamine)-L-alanyl-gamma-D-glutamyl-L-lysyl-(L-alanyl)-D-alanyl-D-alanine; di-trans,poly-cis-Undecaprenyl phosphate; di-trans,poly-cis-Undecaprenol; UDP-N-acetyl-alpha-D-muramoyl-L-alanyl-L-glutamate

Related pathways:
  D-Amino acid metabolism; Amino sugar and nucleotide sugar metabolism; Terpenoid backbone biosynthesis
